Organism: Gossypium hirsutum
Source: MapMan bin assignment (PLAZA 5.0)

Genes assigned to this bin (3):
- Gohir.D01G066600
- Gohir.D13G142900
- Gohir.A13G138100

MapMan bin: Amino acid metabolism > biosynthesis > aspartate family > aspartate-derived amino acids > isoleucine > threonine reactive imine intermediate deaminase (RidA)
Identifier: 4.1.2.2.8.1
Parent bin: Amino acid metabolism > biosynthesis > aspartate family > aspartate-derived amino acids > isoleucine
